Type VII secretion system in Changpingibacter yushuensis JY-X040

Genome GCF_014041995.1 (Actinomycetota); 1 of 11 orthologous groups present.

- EccA, AAA family ATPase, includes type VII secretion system ATPase EccA (COG1223): H2O17_RS06320 (WP_182048918.1, 311 aa)
Not found in this genome: EccB (COG6049), EccC (COG6062), EccE (COG6050), EspE (COG6052), EspF (COG6053), EspG (COG6054), EspH (COG6055), EspJ (COG6056), EspK (COG6057), EssA (COG6051)
